Xylene degradation - Streptomyces liangshanensis
KEGG pathway slia00622
Organism: Streptomyces liangshanensis (Prokaryotes > Bacteria > Actinomycetota > Streptomyces)
The steps and any description are KEGG's general ones. This genome's genes are matched to them by orthology.
Class: Metabolism > Xenobiotics biodegradation and metabolism

Xylene degradation, xylene => methylbenzoate (module M00537, partly present):
(1) p-Xylene => 4-Methylbenzyl alcohol. Reaction R05288. No gene is listed for this step.
(2) 4-Methylbenzyl alcohol => p-Tolualdehyde. 4-Methylbenzyl alcohol + NAD+ <=> p-Tolualdehyde + NADH + H+ (R05282, EC 1.1.1.90). Catalysed by aryl-alcohol dehydrogenase: HA039_33350.
(3) p-Tolualdehyde => Toluate. p-Tolualdehyde + NADP+ + H2O <=> Toluate + NADPH + H+ (R05289, EC 1.2.1.28). Catalysed by benzaldehyde dehydrogenase (NAD): HA039_03320.
(4) New starting compound: o-Xylene => 2-Methylbenzyl alcohol. Reaction R05442. No gene is listed for this step.
(5) 2-Methylbenzyl alcohol => 2-Methylbenzaldehyde. 2-Methylbenzyl alcohol + NAD+ <=> 2-Methylbenzaldehyde + NADH + H+ (R05348, EC 1.1.1.90). Catalysed by aryl-alcohol dehydrogenase: HA039_33350.
(6) 2-Methylbenzaldehyde => o-Toluate. 2-Methylbenzaldehyde + NADP+ + H2O <=> o-Toluate + NADPH + H+ (R05663, EC 1.2.1.28). Catalysed by benzaldehyde dehydrogenase (NAD): HA039_03320.
(7) New starting compound: m-Xylene => 3-Methylbenzyl alcohol. Reaction R05443. No gene is listed for this step.
(8) 3-Methylbenzyl alcohol => 3-Methylbenzaldehyde. 3-Methylbenzyl alcohol + NAD+ <=> 3-Methylbenzaldehyde + NADH + H+ (R05347, EC 1.1.1.90). Catalysed by aryl-alcohol dehydrogenase: HA039_33350.
(9) 3-Methylbenzaldehyde => m-Methylbenzoate. 3-Methylbenzaldehyde + NADP+ + H2O <=> m-Methylbenzoate + NADPH + H+ (R05664, EC 1.2.1.28). Catalysed by benzaldehyde dehydrogenase (NAD): HA039_03320.
